# Ribosome - Enterococcus faecium Aus0085
KEGG pathway efau03010
Organism: Enterococcus faecium Aus0085 (Prokaryotes > Bacteria > Bacilli > Enterococcus)
Genes are placed on KEGG's reference pathway by orthology. The organism may not use every step.
Class: Genetic Information Processing > Translation

## Genes
EFAU085_r001: 16S ribosomal RNA [K01977]
EFAU085_r004: 16S ribosomal RNA [K01977]
EFAU085_r009: 16S ribosomal RNA [K01977]
EFAU085_r012: 16S ribosomal RNA [K01977]
EFAU085_r015: 16S ribosomal RNA [K01977]
EFAU085_r018: 16S ribosomal RNA [K01977]
EFAU085_r002: 23S ribosomal RNA [K01980]
EFAU085_r005: 23S ribosomal RNA [K01980]
EFAU085_r008: 23S ribosomal RNA [K01980]
EFAU085_r011: 23S ribosomal RNA [K01980]
EFAU085_r014: 23S ribosomal RNA [K01980]
EFAU085_r017: 23S ribosomal RNA [K01980]
EFAU085_r003: 5S ribosomal RNA [K01985]
EFAU085_r006: 5S ribosomal RNA [K01985]
EFAU085_r007: 5S ribosomal RNA [K01985]
EFAU085_r010: 5S ribosomal RNA [K01985]
EFAU085_r013: 5S ribosomal RNA [K01985]
EFAU085_r016: 5S ribosomal RNA [K01985]
EFAU085_01131: 30S ribosomal protein S1 [K02945]
rpsB (EFAU085_01753): 30S ribosomal protein S2 [K02967]
rpsC (EFAU085_00064): 30S ribosomal protein S3 [K02982]
rpsD (EFAU085_00129): 30S ribosomal protein S4 [K02986]
rpsE (EFAU085_00075): 30S ribosomal protein S5 [K02988]
rpsF (EFAU085_00007): 30S ribosomal protein S6 [K02990]
rpsG (EFAU085_00054): 30S ribosomal protein S7 [K02992]
rpsH (EFAU085_00072): 30S ribosomal protein S8 [K02994]
rpsI (EFAU085_02872): 30S ribosomal protein S9 [K02996]
rpsJ (EFAU085_00057): 30S ribosomal protein S10 [K02946]
rpsK (EFAU085_00083): 30S ribosomal protein S11 [K02948]
rpsL (EFAU085_00053): 30S ribosomal protein S12 [K02950]
rpsM (EFAU085_00082): 30S ribosomal protein S13 [K02952]
rpsZ (EFAU085_00071): 30S ribosomal protein S14 [K02954]
rpsN (EFAU085_00180): 30S ribosomal protein S14 [K02954]
rpsN1 (EFAU085_02838): 30S ribosomal protein S14 [K02954]
rpsO (EFAU085_00157): 30S ribosomal protein S15 [K02956]
rpsP (EFAU085_01904): 30S ribosomal protein S16 [K02959]
rpsQ (EFAU085_00067): 30S ribosomal protein S17 [K02961]
rpsR (EFAU085_00009): 30S ribosomal protein S18 [K02963]
rpsS (EFAU085_00062): 30S ribosomal protein S19 [K02965]
rpsT (EFAU085_01275): 30S ribosomal protein S20 [K02968]
EFAU085_02015: 30S ribosomal protein S21 [K02970]
rplA (EFAU085_02531): 50S ribosomal protein L1 [K02863]
rplB (EFAU085_00061): 50S ribosomal protein L2 [K02886]
rplC (EFAU085_00058): 50S ribosomal protein L3 [K02906]
rplD (EFAU085_00059): 50S ribosomal protein L4 [K02926]
rplE (EFAU085_00070): 50S ribosomal protein L5 [K02931]
rplF (EFAU085_00073): 50S ribosomal protein L6 [K02933]
EFAU085_00012: 50S ribosomal protein L9 [K02939]
rplJ (EFAU085_02530): 50S ribosomal protein L10 [K02864]
rplK (EFAU085_02532): 50S ribosomal protein L11 [K02867]
rplL (EFAU085_02529): 50S ribosomal protein L7/L12 [K02935]
rplM (EFAU085_02873): 50S ribosomal protein L13 [K02871]
rplN (EFAU085_00068): 50S ribosomal protein L14 [K02874]
rplO (EFAU085_00077): 50S ribosomal protein L15 [K02876]
rplP (EFAU085_00065): 50S ribosomal protein L16 [K02878]
rplQ (EFAU085_00085): 50S ribosomal protein L17 [K02879]
rplR (EFAU085_00074): 50S ribosomal protein L18 [K02881]
rplS (EFAU085_01899): 50S ribosomal protein L19 [K02884]
rplT (EFAU085_00224): 50S ribosomal protein L20 [K02887]
rplU (EFAU085_00747): 50S ribosomal protein L21 [K02888]
rplV (EFAU085_00063): 50S ribosomal protein L22 [K02890]
rplW (EFAU085_00060): 50S ribosomal protein L23 [K02892]
rplX (EFAU085_00069): 50S ribosomal protein L24 [K02895]
rplY (EFAU085_00164): 50S ribosomal protein L25, Ctc-form [K02897]
rpmA (EFAU085_00749): 50S ribosomal protein L27 [K02899]
rpmB (EFAU085_00091): 50S ribosomal protein L28 [K02902]
rpmC (EFAU085_00066): 50S ribosomal protein L29 [K02904]
rpmD (EFAU085_00076): 50S ribosomal protein L30 [K02907]
rpmE2 (EFAU085_00646): 50S ribosomal protein L31 [K02909]
rpmF3 (EFAU085_01048): 50S ribosomal protein L32 [K02911]
rpmF2 (EFAU085_02837): 50S ribosomal protein L32 [K02911]
EFAU085_01784: 50S ribosomal protein L33 [K02913]
rpmG2 (EFAU085_02539): 50S ribosomal protein L33 [K02913]
EFAU085_02835: 50S ribosomal protein L33 [K02913]
EFAU085_02927: 50S ribosomal protein L34 [K02914]
rpmI (EFAU085_00223): 50S ribosomal protein L35 [K02916]
EFAU085_00081: 50S ribosomal protein L36 [K02919]
